Methane metabolism - Thiorhodovibrio litoralis
KEGG pathway tlr00680
Organism: Thiorhodovibrio litoralis (Prokaryotes > Bacteria > other Gammaproteobacteria > Thiorhodovibrio)
Genes are placed on KEGG's reference pathway by orthology. The organism may not use every step.
Class: Metabolism > Energy metabolism

Serine biosynthesis, glycerate-3P => serine (module M00020, complete in this genome):
1. 3-Phospho-D-glycerate => 3-Phosphonooxypyruvate. 3-Phospho-D-glycerate + NAD+ <=> 3-Phosphonooxypyruvate + NADH + H+ (R01513, EC 1.1.1.95). Catalysed by D-3-phosphoglycerate dehydrogenase / 2-oxoglutarate reductase: serA (Thiosp_02608).
2. 3-Phosphonooxypyruvate => O-Phospho-L-serine. O-Phospho-L-serine + 2-Oxoglutarate <=> 3-Phosphonooxypyruvate + L-Glutamate (R04173, EC 2.6.1.52). Catalysed by phosphoserine aminotransferase: serC (Thiosp_02609).
3. O-Phospho-L-serine => L-Serine. O-Phospho-L-serine + H2O <=> L-Serine + Orthophosphate (R00582, EC 3.1.3.3). Catalysed by phosphoserine phosphatase: serB (Thiosp_03947).

Formaldehyde assimilation, xylulose monophosphate pathway (module M00344, partly present):
1. Formaldehyde => Glycerone. Reaction R01440. No gene is listed for this step.
2. Glycerone => Glycerone phosphate. Reaction R01011. No gene is listed for this step.
3. Glycerone phosphate <=> D-Fructose 1,6-bisphosphate. D-Fructose 1,6-bisphosphate <=> Glycerone phosphate + D-Glyceraldehyde 3-phosphate (R01068, EC 4.1.2.13). Catalysed by fructose-bisphosphate aldolase, class II: fda (Thiosp_00934).
4. D-Fructose 1,6-bisphosphate => D-Fructose 6-phosphate. D-Fructose 1,6-bisphosphate + H2O <=> D-Fructose 6-phosphate + Orthophosphate (R00762, EC 3.1.3.11). Catalysed by fructose-1,6-bisphosphatase I: fbp (Thiosp_01574).

Further reactions:
* Glycine => L-Serine. 5,10-Methylenetetrahydrofolate + Glycine + H2O <=> Tetrahydrofolate + L-Serine (R00945, EC 2.1.2.1). Catalysed by glycine hydroxymethyltransferase: glyA2 (Thiosp_02576).
* Hydroxypyruvate => D-Glycerate. D-Glycerate + NAD+ <=> Hydroxypyruvate + NADH + H+ (R01388, EC 1.1.1.29). Catalysed by glycerate dehydrogenase: hprA_1 (Thiosp_02730).
* 2-Phospho-D-glycerate <=> Phosphoenolpyruvate. 2-Phospho-D-glycerate <=> Phosphoenolpyruvate + H2O (R00658, EC 4.2.1.11). Catalysed by enolase 1/2/3: eno (Thiosp_02307).
* Phosphoenolpyruvate => Oxaloacetate. Orthophosphate + Oxaloacetate <=> H2O + Phosphoenolpyruvate + CO2 (R00345, EC 4.1.1.31). Catalysed by phosphoenolpyruvate carboxylase: ppc_2 (Thiosp_01620).
* Acetate <=> Acetyl phosphate. ATP + Acetate <=> ADP + Acetyl phosphate (R00315, EC 2.7.2.1). Catalysed by acetate kinase: ackA (Thiosp_03554).
* Acetyl phosphate <=> Acetyl-CoA. Acetyl-CoA + Orthophosphate <=> CoA + Acetyl phosphate (R00230, EC 2.3.1.8). Catalysed by phosphate acetyltransferase: pta (Thiosp_03553).
* Acetate <=> Acetyl-CoA. ATP + Acetate + CoA <=> AMP + Diphosphate + Acetyl-CoA (R00235, EC 6.2.1.1). Catalysed by acetyl-CoA synthetase: acsA (Thiosp_03629).
* D-Fructose 6-phosphate => D-Fructose 1,6-bisphosphate. ATP + D-Fructose 6-phosphate <=> ADP + D-Fructose 1,6-bisphosphate (R00756, EC 2.7.1.11). Catalysed by ATP-dependent phosphofructokinase / diphosphate-dependent phosphofructokinase: pfp (Thiosp_04384).
* L-Serine => 5,10-Methylenetetrahydromethanopterin. L-Serine + 5,6,7,8-Tetrahydromethanopterin <=> 5,10-Methylenetetrahydromethanopterin + Glycine + H2O (R09099, EC 2.1.2.1). Catalysed by glycine hydroxymethyltransferase: glyA2.
* 2-Phospho-D-glycerate <=> 3-Phospho-D-glycerate (R01518, EC 5.4.2.12). Catalysed by 2,3-bisphosphoglycerate-independent phosphoglycerate mutase: gpmI (Thiosp_01396).
* Pyruvate => Phosphoenolpyruvate. ATP + Pyruvate + H2O <=> AMP + Phosphoenolpyruvate + Orthophosphate (R00199, EC 2.7.9.2). Catalysed by pyruvate, water dikinase: ppsA (Thiosp_04666).

Modules complete in this genome:
* Serine biosynthesis, glycerate-3P => serine (M00020)
